Glycine biosynthesis I

Organism: Pistacia vera
Source: Plant Reactome R-PVE-1119311; GO: glycine biosynthetic process (GO:0006545)

Inferred computationally, by protein orthology, from the curated rice pathway; names of forms and residue numbers follow that pathway's proteins.

Parent pathway: Amino acid biosynthesis

Steps:

Step 1. Glycine hydroxymethyltransferase
L-Ser + THF -> 5,10-methylene-THF + Gly + H2O
Compartment: cytosol
Catalysed by: Homologues of SHMT [mitochondrial matrix], glycine hydroxymethyltransferase activity (EC 2.1.2.1)
Where:
  L-Ser = L-serine zwitterion
  THF = (6S)-5,6,7,8-tetrahydrofolate(2-)
  5,10-methylene-THF = (6R)-5,10-methylenetetrahydrofolic acid
  Gly = glycine zwitterion
  Homologues of SHMT = any of LOC116131490, EVM0019769
Follows, from another pathway: dihydrofolate reductase (in Tetrahydrofolate biosynthesis I)
Leads on, in another pathway, to: folylpolyglutamate synthetase (in Folate polyglutamylation I); Formate--tetrahydrofolate ligase (in Folate polyglutamylation I); a 5,10-methylene-tetrahydrofolate+L-glutamate+ATP->a 5,10-methylene-tetrahydrofolate+phosphate+ADP (in Folate polyglutamylation I)

Genes (2): EVM0019769, LOC116131490